Organism: Rosa multiflora
Source: RmultifloraCyc enzyme list, placed on PMN pathways by enzyme name (computationally predicted pathway/genome database)

Reactions in order:
1. IMP + H2O + NAD+ <=> XMP + NADH + H+ (EC 1.1.1.205)
   enzyme: inosine 5'-monophosphate dehydrogenase, encoded by RMU_SC0000087.1_G000007, RMU_SC0000110.1_G000028, RMU_SC0000172.1_G000003, RMU_SC0017256.1_G000001, RMU_SC0017907.1_G000002, RMU_SC0017907.1_G000003, RMU_SC0018737.1_G000003, RMU_SC0000689.1_G000019, RMU_SC0020536.1_G000001, RMU_SC0000847.1_G000009, RMU_SC0000870.1_G000014, RMU_SC0000893.1_G000016, RMU_SC0025127.1_G000001, RMU_SC0001372.1_G000011, RMU_SC0001516.1_G000086, RMU_SC0028608.1_G000001, RMU_SC0001653.1_G000008, RMU_SC0029703.1_G000001, RMU_CO8005014.1_G000001, RMU_SC0002788.1_G000007, RMU_SC0002862.1_G000001, RMU_SC0002862.1_G000002, RMU_SC0008652.1_G000002, RMU_SC0003477.1_G000004, RMU_SC0003994.1_G000024, RMU_SC0004593.1_G000021, RMU_SC0011789.1_G000002, RMU_SSC0000027.1_G000015, RMU_SC0013252.1_G000001
2. XMP + H2O + L-glutamine + ATP => 2 H+ + L-glutamate + GMP + diphosphate + AMP (EC 6.3.5.2)
   enzyme: xanthosine-5'-phosphate:L-glutamine amido-ligase (AMP-forming), encoded by RMU_SC0000247.1_G000056, RMU_SC0000613.1_G000035, RMU_SC0003767.1_G000005, RMU_SC0012443.1_G000008
3. ATP + GMP <=> ADP + GDP (EC 2.7.4.8)
   enzyme: guanylate kinase, encoded by RMU_CO8481805.1_G000001, RMU_SC0000064.1_G000028, RMU_SC0000935.1_G000061
4. ATP + GDP => ADP + GTP (EC 2.7.4.6)
   no enzyme is linked to this step in the database

Genes (36): RMU_SC0000087.1_G000007, RMU_SC0000110.1_G000028, RMU_SC0000172.1_G000003, RMU_SC0017256.1_G000001, RMU_SC0017907.1_G000002, RMU_SC0017907.1_G000003, RMU_SC0018737.1_G000003, RMU_SC0000689.1_G000019, RMU_SC0020536.1_G000001, RMU_SC0000847.1_G000009, RMU_SC0000870.1_G000014, RMU_SC0000893.1_G000016, RMU_SC0025127.1_G000001, RMU_SC0001372.1_G000011, RMU_SC0001516.1_G000086, RMU_SC0028608.1_G000001, RMU_SC0001653.1_G000008, RMU_SC0029703.1_G000001, RMU_CO8005014.1_G000001, RMU_SC0002788.1_G000007, RMU_SC0002862.1_G000001, RMU_SC0002862.1_G000002, RMU_SC0008652.1_G000002, RMU_SC0003477.1_G000004, RMU_SC0003994.1_G000024, RMU_SC0004593.1_G000021, RMU_SC0011789.1_G000002, RMU_SSC0000027.1_G000015, RMU_SC0013252.1_G000001, RMU_SC0000247.1_G000056, RMU_SC0000613.1_G000035, RMU_SC0003767.1_G000005, RMU_SC0012443.1_G000008, RMU_CO8481805.1_G000001, RMU_SC0000064.1_G000028, RMU_SC0000935.1_G000061

Pathway name: guanosine ribonucleotides de novo biosynthesis

Identifier: PWY-7221
Pathway class: Purine Riboucleotide De Novo Biosynthesis
Part of: superpathway of purine nucleotides de novo biosynthesis I; superpathway of guanosine nucleotides de novo biosynthesis I
Linked pathways: IMP -> Inosine-5'-phosphate Biosynthesis; GDP -> guanosine deoxyribonucleotides de novo biosynthesis I; GTP -> guanosine deoxyribonucleotides de novo biosynthesis II
Evidence in the reference record: experimental

Summary (from the reference record of this pathway):
The first purine nucleotide that is synthesized de novo is IMP. IMP is converted to XMP by the enzyme inosine 5'-monophosphate dehydrogenase, and the latter is converted to the first guanosine nucleotide, GMP, by the action of GMP synthetase, an enzyme that can use either glutamine or ammonia as substrate. GMP is phosphorylated to GDP and subsequently to GTP by the enzymes guanylate kinase and nucleoside diphosphate kinase, respectively. In bacterial systems genetic studies indicate that the majority of de novo purine biosynthetic genes are unlinked but may act as a single unit of regulation controlled by the `purR' repressor protein [PMID 2404765].
